Nitrate reduction (assimilation) in Pseudovibrio axinellae

Class: Nitrogen metabolism. Proteins placed by automatic annotation (unreviewed entries).

Other members. Genes: nasD (PsAD2_00187, A0A166BDQ1)
